1,2-propanediol degradation in Clostridium argentinense CDC 2741

Class: Polyol metabolism. Proteins placed by automatic annotation (unreviewed entries).

Member: phosphate propanoyltransferase (EC 2.3.1.222). Genes: U732_1334 (A0A0C1U239), U732_3411 (A0A0C1U4N6)
  propanoyl-CoA + phosphate = propanoyl phosphate + CoA [RHEA:28046]
